# Sulfur metabolism - Candidatus Kuenenia stuttgartensis
KEGG pathway kst00920
Organism: Candidatus Kuenenia stuttgartensis (Prokaryotes > Bacteria > Planctomycetota > Kuenenia)
The steps and any description are KEGG's general ones. This genome's genes are matched to them by orthology.
Only part of this genome's gene assignments is listed here.
Class: Metabolism > Energy metabolism

Cysteine biosynthesis, serine => cysteine (module M00021, complete in this genome)
1. L-Serine => O-Acetyl-L-serine. L-Serine + Acetyl-CoA <=> O-Acetyl-L-serine + CoA (R00586, EC 2.3.1.30). Catalysed by serine O-acetyltransferase: cysE (KSMBR1_0622).
2. O-Acetyl-L-serine + Hydrogen sulfide => L-Cysteine. O-Acetyl-L-serine + Hydrogen sulfide <=> L-Cysteine + Acetate (R00897, EC 2.5.1.47). Catalysed by cysteine synthase: cysK (KSMBR1_0621).

Assimilatory sulfate reduction, sulfate => H2S (module M00176, partly present)
1. Sulfate <=> Adenylyl sulfate. ATP + Sulfate <=> Diphosphate + Adenylyl sulfate (R00529, EC 2.7.7.4). Catalysed by sulfate adenylyltransferase: sat (KSMBR1_3874).
2. Adenylyl sulfate => 3'-Phosphoadenylyl sulfate. ATP + Adenylyl sulfate <=> ADP + 3'-Phosphoadenylyl sulfate (R00509, EC 2.7.1.25). Catalysed by adenylylsulfate kinase: cysC (KSMBR1_1183), cysC (KSMBR1_3957).
3. 3'-Phosphoadenylyl sulfate => Sulfite. Thioredoxin + 3'-Phosphoadenylyl sulfate <=> Thioredoxin disulfide + Sulfite + Adenosine 3',5'-bisphosphate (R02021, EC 1.8.4.8). Catalysed by phosphoadenosine phosphosulfate reductase: cysH (KSMBR1_3646).
4. Sulfite <=> Hydrogen sulfide. Hydrogen sulfide + 3 NADP+ + 3 H2O <=> Sulfite + 3 NADPH + 3 H+ (R00858, EC 1.8.1.2). Catalysed by anaerobic sulfite reductase subunit C: asrC_2 (KSMBR1_3802).

Further reactions
Adenylyl sulfate <=> Sulfite. AMP + Sulfite + FAD <=> Adenylyl sulfate + FADH2 (R08553, EC 1.8.99.2). Catalysed by adenylylsulfate reductase, subunit A: apsA (KSMBR1_3876); adenylylsulfate reductase, subunit B: aprB (KSMBR1_3875).
3'-Phosphoadenylyl sulfate => Adenylyl sulfate. 3'-Phosphoadenylyl sulfate + H2O <=> Adenylyl sulfate + Orthophosphate (R00508, EC 3.1.3.7). Catalysed by 3'(2'), 5'-bisphosphate nucleotidase: cysQ (KSMBR1_2492); bifunctional oligoribonuclease and PAP phosphatase NrnA: KSMBR1_2390.
Sulfite <=> Hydrogen sulfide. Sulfite + 3 NADH + 3 H+ <=> Hydrogen sulfide + 3 NAD+ + 3 H2O (R10146). Catalysed by anaerobic sulfite reductase subunit C: asrC_2.
Thiosulfate => Sulfite. Thiosulfate + Cyanide ion <=> Sulfite + Thiocyanate (R01931, EC 2.8.1.1). Catalysed by thiosulfate sulfurtransferase: pspE_rst (KSMBR1_3878).

Modules complete in this genome
Cysteine biosynthesis, serine => cysteine (M00021)
